Nitrogen metabolism in Acetobacter ghanensis LMG 23848T
Subsystem of EMBL GEMs Acetobacter ghanensis LMG 23848T, a genome-scale metabolic model of Acetobacter ghanensis LMG 23848T. It holds 9 reactions and 7 genes.
The model file names no subsystems; reactions are grouped by the subsystem or pathway that their identifiers have in BiGG, VMH, KEGG or MetaCyc, so a group may be only a fragment of its pathway.

1. Allantoinase (ALLTN), EC 3.5.2.5
   Allantoin + H2O => Allantoate + H+  (cytosol)
   Genes: WP_059024416.1

2. Carbamate kinase (CBMKr), EC 2.7.2.2
   ATP + CO2 + Ammonium <=> ADP + Carbamoyl phosphate + 2 H+  (cytosol)
   Genes: WP_059024380.1

3. L-glutamate ferredoxin oxidoreductase (GLMS_syn), EC 1.4.7.1
   2-Oxoglutarate + L-Glutamine + 2 H+ + 2 Reduced ferredoxin => 2 L-Glutamate + 2 Oxidized ferredoxin  (cytosol)
   Genes: WP_059024339.1

4. GLYCL 2 (GLYCL_2), EC 2.1.2.10
   CO2 + 5,10-Methylenetetrahydrofolate + Nicotinamide adenine dinucleotide - reduced + Ammonium => Glycine + Nicotinamide adenine dinucleotide + 5,6,7,8-Tetrahydrofolate  (cytosol)
   Genes: WP_059024537.1

5. Carboxylic acid dissociation (H2CO3D)
   CO2 + H2O <=> Carbonic acid  (cytosol)
   Genes: WP_059023324.1

6. Nitrate reductase (Menaquinol-8) (periplasm) (NO3R2bpp), EC 1.7.99.4
   Menaquinol 8 [cytosol] + Nitrate [periplasm] => Menaquinone 8 [cytosol] + H2O [periplasm] + Nitrite [periplasm]

7. Nitric oxide dioxygenase (NODOx), EC 1.14.12.17
   Nicotinamide adenine dinucleotide - reduced + 2 Nitric oxide + 2 O2 => H+ + Nicotinamide adenine dinucleotide + 2 Nitrate  (cytosol)
   Genes: WP_059024766.1

8. Nitric oxide dioxygenase (NODOy), EC 1.14.12.17
   Nicotinamide adenine dinucleotide phosphate - reduced + 2 Nitric oxide + 2 O2 => H+ + Nicotinamide adenine dinucleotide phosphate + 2 Nitrate  (cytosol)
   Genes: WP_059024766.1

9. Ureidoglycolate hydrolase (UGLYCH), EC 3.5.3.19
   2 H+ + H2O + (-)-Ureidoglycolate => CO2 + Glyoxylate + 2 Ammonium  (cytosol)
   Genes: WP_059024410.1

Genes: WP_059024416.1, WP_059024380.1, WP_059024339.1, WP_059024537.1, WP_059023324.1, WP_059024766.1, WP_059024410.1